CTP biosynthesis via de novo pathway in Streptomyces laurentii

Class: Pyrimidine metabolism. Proteins placed by automatic annotation (unreviewed entries).

Sub-pathway: UDP from UMP (UMPK route)
Step 1 of 1: UMP kinase (EC 2.7.4.22). Genes: pyrH (SLA_5512, A0A160P5V6)
  UMP + ATP = UDP + ADP [RHEA:24400]

Sub-pathway: CTP from UDP
Step 2 of 2: CTP synthase (glutamine hydrolyzing) (EC 6.3.4.2). Genes: pyrG (SLA_1316, A0A169N7N2)
  UTP + L-glutamine + ATP + H2O = CTP + L-glutamate + ADP + phosphate + 2 H(+) [RHEA:26426]
  UTP + NH4(+) + ATP = CTP + ADP + phosphate + 2 H(+) [RHEA:16597]
  L-glutamine + H2O = L-glutamate + NH4(+) [RHEA:15889]
